Cell cycle organisation > germline development > gamete fusion
Malus domestica, MapMan bin assignment (PLAZA 5.0)

Identifier: 13.7.2
Parent bin: Cell cycle organisation > germline development
Child terms with annotated genes: Cell cycle organisation > germline development > gamete fusion > gamete membrane fusogen (HAP2) (1); Cell cycle organisation > germline development > gamete fusion > gamete fusion factor (DMP8-9) (2); Cell cycle organisation > germline development > gamete fusion > gamete interaction factor (EC1) (3)

Cell cycle organisation > germline development > gamete fusion > gamete membrane fusogen (HAP2) (1):
- MD04G1066100

Cell cycle organisation > germline development > gamete fusion > gamete fusion factor (DMP8-9) (2):
MD00G1130800, MD09G1051900

Cell cycle organisation > germline development > gamete fusion > gamete interaction factor (EC1) (3):
MD01G1001000, MD10G1029400, MD15G1340900
